Phenylalanine, tyrosine and tryptophan biosynthesis - Microbacterium albipurpureum
KEGG pathway malp00400
Organism: Microbacterium albipurpureum (Prokaryotes > Bacteria > Actinomycetota > Microbacterium)
Projected from a reference pathway through KEGG orthologs, so not all of it need apply to this organism.
Class: Metabolism > Amino acid metabolism

Shikimate pathway, phosphoenolpyruvate + erythrose-4P => chorismate (module M00022, partly present)
1) Phosphoenolpyruvate + D-Erythrose 4-phosphate => 2-Dehydro-3-deoxy-D-arabino-heptonate 7-phosphate. Phosphoenolpyruvate + D-Erythrose 4-phosphate + H2O <=> 2-Dehydro-3-deoxy-D-arabino-heptonate 7-phosphate + Orthophosphate (R01826, EC 2.5.1.54). Catalysed by 3-deoxy-7-phosphoheptulonate synthase: QSU92_15805.
2) 2-Dehydro-3-deoxy-D-arabino-heptonate 7-phosphate => 3-Dehydroquinate. 2-Dehydro-3-deoxy-D-arabino-heptonate 7-phosphate <=> 3-Dehydroquinate + Orthophosphate (R03083, EC 4.2.3.4). Catalysed by 3-dehydroquinate synthase: aroB (QSU92_16915).
3) 3-Dehydroquinate <=> 3-Dehydroshikimate. 3-Dehydroquinate <=> 3-Dehydroshikimate + H2O (R03084, EC 4.2.1.10). Catalysed by 3-dehydroquinate dehydratase II: aroQ (QSU92_16925).
4) 3-Dehydroshikimate <=> Shikimate. Reaction R02413. No gene is listed for this step.
5) Shikimate => Shikimate 3-phosphate. ATP + Shikimate <=> ADP + Shikimate 3-phosphate (R02412, EC 2.7.1.71). Catalysed by shikimate kinase: QSU92_16910.
6) Shikimate 3-phosphate <=> 5-O-(1-Carboxyvinyl)-3-phosphoshikimate. Phosphoenolpyruvate + Shikimate 3-phosphate <=> Orthophosphate + 5-O-(1-Carboxyvinyl)-3-phosphoshikimate (R03460, EC 2.5.1.19). Catalysed by 3-phosphoshikimate 1-carboxyvinyltransferase: aroA (QSU92_14530).
7) 5-O-(1-Carboxyvinyl)-3-phosphoshikimate => Chorismate. 5-O-(1-Carboxyvinyl)-3-phosphoshikimate <=> Chorismate + Orthophosphate (R01714, EC 4.2.3.5). Catalysed by chorismate synthase: aroC (QSU92_16905).

Tryptophan biosynthesis, chorismate => tryptophan (module M00023, partly present)
1) Chorismate => Anthranilate. Reaction R00985 or R00986. No gene is listed for this step.
2) Anthranilate <=> N-(5-Phospho-D-ribosyl)anthranilate. N-(5-Phospho-D-ribosyl)anthranilate + Diphosphate <=> Anthranilate + 5-Phospho-alpha-D-ribose 1-diphosphate (R01073, EC 2.4.2.18). Catalysed by anthranilate phosphoribosyltransferase: trpD (QSU92_16020).
3) N-(5-Phospho-D-ribosyl)anthranilate <=> 1-(2-Carboxyphenylamino)-1-deoxy-D-ribulose 5-phosphate (R03509, EC 5.3.1.24). Catalysed by phosphoribosyl isomerase A: priA (QSU92_15385).
4) 1-(2-Carboxyphenylamino)-1-deoxy-D-ribulose 5-phosphate <=> Indoleglycerol phosphate. 1-(2-Carboxyphenylamino)-1-deoxy-D-ribulose 5-phosphate <=> Indoleglycerol phosphate + CO2 + H2O (R03508, EC 4.1.1.48). Catalysed by indole-3-glycerol phosphate synthase: trpC (QSU92_17090).
5) Indoleglycerol phosphate <=> L-Tryptophan. L-Serine + Indoleglycerol phosphate <=> L-Tryptophan + D-Glyceraldehyde 3-phosphate + H2O (R02722, EC 4.2.1.20). Catalysed by tryptophan synthase alpha chain: trpA (QSU92_17100); tryptophan synthase beta chain: trpB (QSU92_17095).

Phenylalanine biosynthesis, chorismate => phenylpyruvate => phenylalanine (module M00024, partly present)
1) Chorismate <=> Prephenate (R01715, EC 5.4.99.5). Catalysed by chorismate mutase: QSU92_09040; chorismate mutase: aroQ (QSU92_00950).
2) Prephenate => Phenylpyruvate. Prephenate <=> Phenylpyruvate + H2O + CO2 (R01373, EC 4.2.1.51). Catalysed by prephenate dehydratase: pheA (QSU92_05690).
3) Phenylpyruvate <=> L-Phenylalanine. L-Phenylalanine + 2-Oxoglutarate <=> Phenylpyruvate + L-Glutamate (R00694, EC 2.6.1.1, 2.6.1.9). Catalysed by aspartate aminotransferase: QSU92_04005, QSU92_04150; histidinol-phosphate aminotransferase: QSU92_09805, QSU92_15370.

Tyrosine biosynthesis, chorismate => HPP => tyrosine (module M00025, partly present)
1) Chorismate <=> Prephenate. Reaction R01715 (QSU92_09040, aroQ), as in step 1 of module M00024.
2) Prephenate <=> 3-(4-Hydroxyphenyl)pyruvate. Prephenate + NAD+ <=> 3-(4-Hydroxyphenyl)pyruvate + CO2 + NADH + H+ (R01728, EC 1.3.1.12). Catalysed by prephenate dehydrogenase: QSU92_15605.
3) 3-(4-Hydroxyphenyl)pyruvate <=> L-Tyrosine. L-Tyrosine + 2-Oxoglutarate <=> 3-(4-Hydroxyphenyl)pyruvate + L-Glutamate (R00734, EC 2.6.1.1, 2.6.1.9). Catalysed by aspartate aminotransferase: QSU92_04005, QSU92_04150; histidinol-phosphate aminotransferase: QSU92_09805, QSU92_15370.

Further reactions
* L-Arogenate => L-Phenylalanine. L-Arogenate <=> L-Phenylalanine + H2O + CO2 (R00691, EC 4.2.1.51). Catalysed by prephenate dehydratase: pheA.
* Indoleglycerol phosphate <=> Indole. Indoleglycerol phosphate <=> Indole + D-Glyceraldehyde 3-phosphate (R02340, EC 4.2.1.20). Catalysed by tryptophan synthase alpha chain: trpA; tryptophan synthase beta chain: trpB.
* Indole => L-Tryptophan. L-Serine + Indole <=> L-Tryptophan + H2O (R00674, EC 4.2.1.20). Catalysed by tryptophan synthase alpha chain: trpA; tryptophan synthase beta chain: trpB.
